EMBL GEMs Thermus arciformis CGMCC 1 6992: Energy Metabolism
Organism: Thermus arciformis CGMCC 1 6992
3 reactions and 5 genes.
The model file names no subsystems; reactions are grouped by the subsystem or pathway that their identifiers have in BiGG, VMH, KEGG or MetaCyc, so a group may be only a fragment of its pathway.

1. Menaquinone cytochrome oxidoreductase (periplasmic) 3 proton translocated / 2e-
   H+ [cytosol] + Menaquinol 8 [cytosol] + 2 Ferricytochrome c [cytosol] → Menaquinone 8 [cytosol] + 3 H+ [periplasm] + 2 Ferrocytochrome C [cytosol]
   Genes: WP_093007597.1 and WP_093007599.1 and WP_093008360.1

2. Quinon:iron(III) oxidoreductase
   2 Fe3+ [extracellular space] + Ubiquinol [cytosol] → 2 Fe2+ [extracellular space] + 2 H+ [extracellular space] + Ubiquinone [cytosol]

3. NADH dehydrogenase
   3 H+ [cytosol] + NADH [cytosol] + Ubiquinone [cytosol] → NAD+ [cytosol] + 2 H+ [extracellular space] + Ubiquinol [cytosol]
   Genes: WP_093005908.1 or WP_093006150.1

Genes: WP_093007597.1, WP_093007599.1, WP_093008360.1, WP_093005908.1, WP_093006150.1